IMP biosynthesis via de novo pathway in Bifidobacterium primatium

Class: Purine metabolism. Proteins placed by automatic annotation (unreviewed entries).

Sub-pathway: IMP from 5-formamido-1-(5-phospho-D-ribosyl)imidazole-4-carboxamide
Step 1 of 1: IMP cyclohydrolase (EC 3.5.4.10); phosphoribosylaminoimidazolecarboxamide formyltransferase (EC 2.1.2.3). Genes: purH (CS006_06260, A0A2M9H7S4)
  IMP + H2O = 5-formamido-1-(5-phospho-D-ribosyl)imidazole-4-carboxamide [RHEA:18445]
  (6R)-10-formyltetrahydrofolate + 5-amino-1-(5-phospho-beta-D-ribosyl)imidazole-4-carboxamide = 5-formamido-1-(5-phospho-D-ribosyl)imidazole-4-carboxamide + (6S)-5,6,7,8-tetrahydrofolate [RHEA:22192]

Sub-pathway: N(1)-(5-phospho-D-ribosyl)glycinamide from 5-phospho-alpha-D-ribose 1-diphosphate
Step 1 of 2: amidophosphoribosyltransferase (EC 2.4.2.14). Genes: purF (CS006_00620, A0A2M9HAA6)
  5-phospho-beta-D-ribosylamine + L-glutamate + diphosphate = 5-phospho-alpha-D-ribose 1-diphosphate + L-glutamine + H2O [RHEA:14905]
Step 2 of 2: phosphoribosylamine--glycine ligase (EC 6.3.4.13). Genes: purD (CS006_00630, A0A2M9HA95)
  5-phospho-beta-D-ribosylamine + glycine + ATP = N(1)-(5-phospho-beta-D-ribosyl)glycinamide + ADP + phosphate + H(+) [RHEA:17453]

Sub-pathway: N(2)-formyl-N(1)-(5-phospho-D-ribosyl)glycinamide from N(1)-(5-phospho-D-ribosyl)glycinamide (formate route)
Step 1 of 1: phosphoribosylglycinamide formyltransferase 2 (EC 6.3.1.21). Genes: purT (CS006_00585, A0A2M9HA84)
  N(1)-(5-phospho-beta-D-ribosyl)glycinamide + formate + ATP = N(2)-formyl-N(1)-(5-phospho-beta-D-ribosyl)glycinamide + ADP + phosphate + H(+) [RHEA:24829]

Sub-pathway: 5-amino-1-(5-phospho-D-ribosyl)imidazole from N(2)-formyl-N(1)-(5-phospho-D-ribosyl)glycinamide
Step 2 of 2: phosphoribosylformylglycinamidine cyclo-ligase (EC 6.3.3.1). Genes: purM (CS006_00625, A0A2M9HA93)
  2-formamido-N(1)-(5-O-phospho-beta-D-ribosyl)acetamidine + ATP = 5-amino-1-(5-phospho-beta-D-ribosyl)imidazole + ADP + phosphate + H(+) [RHEA:23032]

Sub-pathway: 5-amino-1-(5-phospho-D-ribosyl)imidazole-4-carboxylate from 5-amino-1-(5-phospho-D-ribosyl)imidazole (N5-CAIR route)
Step 1 of 2: 5-(carboxyamino)imidazole ribonucleotide synthase (EC 6.3.4.18). Genes: purK (CS006_00800, A0A2M9HAC7)
  5-amino-1-(5-phospho-beta-D-ribosyl)imidazole + hydrogencarbonate + ATP = 5-carboxyamino-1-(5-phospho-D-ribosyl)imidazole + ADP + phosphate + 2 H(+) [RHEA:19317]
Step 2 of 2: 5-(carboxyamino)imidazole ribonucleotide mutase (EC 5.4.99.18). Genes: purE (CS006_00805, A0A2M9HBW7)
  5-carboxyamino-1-(5-phospho-D-ribosyl)imidazole + H(+) = 5-amino-1-(5-phospho-D-ribosyl)imidazole-4-carboxylate [RHEA:13193]

Sub-pathway: 5-amino-1-(5-phospho-D-ribosyl)imidazole-4-carboxamide from 5-amino-1-(5-phospho-D-ribosyl)imidazole-4-carboxylate
Step 1 of 2: phosphoribosylaminoimidazolesuccinocarboxamide synthase (EC 6.3.2.6). Genes: CS006_05760 (A0A2M9H9N8), CS006_05755 (A0A2M9H9Q9), purC (CS006_00590, A0A2M9HBU1)
  5-amino-1-(5-phospho-D-ribosyl)imidazole-4-carboxylate + L-aspartate + ATP = (2S)-2-[5-amino-1-(5-phospho-beta-D-ribosyl)imidazole-4-carboxamido]succinate + ADP + phosphate + 2 H(+) [RHEA:22628]
Step 2 of 2: adenylosuccinate lyase (EC 4.3.2.2). Genes: CS006_09445 (A0A2M9H7I5)
  (2S)-2-[5-amino-1-(5-phospho-beta-D-ribosyl)imidazole-4-carboxamido]succinate = 5-amino-1-(5-phospho-beta-D-ribosyl)imidazole-4-carboxamide + fumarate [RHEA:23920]
  N(6)-(1,2-dicarboxyethyl)-AMP = fumarate + AMP [RHEA:16853]
